Cysteine Metabolism in Streptomyces fulvoviolaceus NRRL B 2870
Subsystem of EMBL GEMs Streptomyces fulvoviolaceus NRRL B 2870, a genome-scale metabolic model of Streptomyces fulvoviolaceus NRRL B 2870. It holds 9 reactions and 16 genes.
The model file names no subsystems; reactions are grouped by the subsystem or pathway that their identifiers have in BiGG, VMH, KEGG or MetaCyc, so a group may be only a fragment of its pathway.

- Cys-Gly + H2O -> L-Cysteine + Glycine in the cytosol. Alanyl aminopeptidase (cys-gly) (EC 3.4.13.18), encoded by WP_030596751.1 or WP_030609832.1.
- L-Cysteine + H2O -> Hydrogen sulfide + Ammonium + Pyruvate in the cytosol. Cysteine Desulfhydrase (EC 4.4.1.8), encoded by WP_030608993.1 or WP_030612834.1.
- O-Acetyl-L-serine + Hydrogen sulfide -> Acetate + L-Cysteine + H+ in the cytosol. Cysteine synthase (EC 2.5.1.65), encoded by WP_030602791.1 or WP_030603847.1 or WP_030613978.1 or WP_030618423.1 or WP_063757860.1.
- ATP + GTP + H2O + Sulfate -> Adenosine 5'-phosphosulfate + GDP + Phosphate + Diphosphate in the cytosol. Sulfate adenyltransferase (EC 2.7.7.4), encoded by WP_030619117.1.
- Adenosine 5'-phosphosulfate + ATP -> ADP + H+ + 3'-Phosphoadenylyl sulfate in the cytosol. Adenylyl-sulfate kinase (EC 2.7.1.25), encoded by WP_030605908.1 or WP_078656109.1.
- 3'-Phosphoadenylyl sulfate + Reduced thioredoxin -> 2 H+ + Adenosine 3',5'-bisphosphate + Sulfite + Oxidized thioredoxin in the cytosol. Phosphoadenylyl-sulfate reductase (thioredoxin) (EC 1.8.4.8), encoded by WP_030602810.1 or WP_030608088.1 or WP_030619491.1.
- H2O + Adenosine 3',5'-bisphosphate -> AMP + Phosphate in the cytosol. 3',5'-bisphosphate nucleotidase (EC 3.1.3.7), no gene assigned.
- 2 Reduced glutathione + S-Sulfo-L-cysteine -> L-Cysteine + Oxidized glutathione + H+ + Sulfite in the cytosol. S-sulfo-L-cysteine sulfite lyase, no gene assigned.
- Acetyl-CoA + L-Serine <-> O-Acetyl-L-serine + CoA in the cytosol. Serine O-acetyltransferase (EC 2.3.1.30), encoded by WP_030612912.1.

Genes: WP_030605908.1, WP_078656109.1, WP_030596751.1, WP_030609832.1, WP_030608993.1, WP_030612834.1, WP_030602791.1, WP_030603847.1, WP_030613978.1, WP_030618423.1, WP_063757860.1, WP_030602810.1, WP_030608088.1, WP_030619491.1, WP_030619117.1, WP_030612912.1